A KEGG organism pathway
Organism: Thalassotalea psychrophila (Prokaryotes > Bacteria > other Gammaproteobacteria > Thalassotalea)
Genes are placed on KEGG's reference pathway by orthology. The organism may not use every step.
Only part of this genome's gene assignments is listed here.

Reactions
L-Selenocysteine => L-Alanine + Hydrogen selenide. L-Selenocysteine + Reduced acceptor <=> Hydrogen selenide + L-Alanine + Acceptor (R03599, EC 4.4.1.16). Catalysed by cysteine desulfurase / selenocysteine lyase: RGQ13_12180.
Selenate => Adenylyl selenate. ATP + Selenate <=> Diphosphate + Adenylyl selenate (R04929, EC 2.7.7.4). Catalysed by sulfate adenylyltransferase subunit 1: cysN (RGQ13_13975); sulfate adenylyltransferase subunit 2: cysD (RGQ13_13980).
L-Selenocysteine => L-Selenocystathionine. O-Phosphorylhomoserine + L-Selenocysteine <=> L-Selenocystathionine + Orthophosphate (R04944, EC 2.5.1.48). Catalysed by cystathionine gamma-synthase: metB (RGQ13_18640).
L-Selenocystathionine => Selenohomocysteine. L-Selenocystathionine + H2O <=> Selenohomocysteine + Ammonia + Pyruvate (R04941, EC 4.4.1.13). Catalysed by cysteine-S-conjugate beta-lyase: RGQ13_10840.
Selenohomocysteine => L-Selenomethionine. Selenohomocysteine + 5-Methyltetrahydropteroyltri-L-glutamate <=> L-Selenomethionine + Tetrahydropteroyltri-L-glutamate (R09365, EC 2.1.1.13). Catalysed by 5-methyltetrahydrofolate--homocysteine methyltransferase: metH (RGQ13_15065).
L-Selenomethionine => Methaneselenol. L-Selenomethionine + H2O <=> Methaneselenol + Ammonia + 2-Oxobutanoate (R04770, EC 4.4.1.11). Catalysed by methionine-gamma-lyase: megL (RGQ13_14715).
L-Selenomethionine => Selenomethionyl-tRNA(Met). ATP + L-Selenomethionine + tRNA(Met) <=> AMP + Diphosphate + Selenomethionyl-tRNA(Met) (R04773, EC 6.1.1.10). Catalysed by methionyl-tRNA synthetase: metG (RGQ13_08870).
L-Selenocysteine => L-Selenocystathionine. O-Succinyl-L-homoserine + L-Selenocysteine <=> L-Selenocystathionine + Succinate (R04946, EC 2.5.1.48). Catalysed by cystathionine gamma-synthase: metB.
Selenite => Hydrogen selenide. Hydrogen selenide + 3 NADP+ + 3 H2O <=> Selenite + 3 NADPH + 5 H+ (R03596, EC 1.8.1.9). Catalysed by thioredoxin reductase (NADPH): trxB (RGQ13_10560).
Methylselenic acid => Methaneselenol. 2 NADPH + 2 H+ + Methylselenic acid <=> 2 NADP+ + 2 H2O + Methaneselenol (R09372, EC 1.8.1.9). Catalysed by thioredoxin reductase (NADPH): trxB.

This pathway is Selenocompound metabolism - Thalassotalea psychrophila.
KEGG pathway tpsy00450
Class: Metabolism > Metabolism of other amino acids
